Dimethylallyl diphosphate biosynthesis in Lihuaxuella thermophila

Class: Isoprenoid biosynthesis. Proteins placed by automatic annotation (unreviewed entries).

Sub-pathway: dimethylallyl diphosphate from (2E)-4-hydroxy-3-methylbutenyl diphosphate
Step 1 of 1: 4-hydroxy-3-methylbut-2-enyl diphosphate reductase (EC 1.17.7.4). Genes: ispH (SAMN05444955_103227, A0A1H8CDJ9)
  isopentenyl diphosphate + 2 oxidized [2Fe-2S]-[ferredoxin] + H2O = (2E)-4-hydroxy-3-methylbut-2-enyl diphosphate + 2 reduced [2Fe-2S]-[ferredoxin] + 2 H(+) [RHEA:24488]
  dimethylallyl diphosphate + 2 oxidized [2Fe-2S]-[ferredoxin] + H2O = (2E)-4-hydroxy-3-methylbut-2-enyl diphosphate + 2 reduced [2Fe-2S]-[ferredoxin] + 2 H(+) [RHEA:24825]
